Organism: Pseudooceanicola albus. Proteins placed by automatic annotation (unreviewed entries).

Member: thymidylate synthase (FAD) (EC 2.1.1.148). Genes: thyX (GR170_05460, A0A6L7FYU3)
  dUMP + (6R)-5,10-methylene-5,6,7,8-tetrahydrofolate + NADPH + H(+) = dTMP + (6S)-5,6,7,8-tetrahydrofolate + NADP(+) [RHEA:29043]

Pathway: dTTP biosynthesis (pyrimidine metabolism) in Pseudooceanicola albus.
